Pathway: Exopolysaccharide biosynthesis - Streptomyces noursei ZPM
KEGG pathway sall00543
Organism: Streptomyces noursei ZPM (Prokaryotes > Bacteria > Actinomycetota > Streptomyces)
Derived from the reference map by orthology, which does not show that the pathway is active here.
Class: Metabolism > Glycan biosynthesis and metabolism

Extracellular polysaccharides or exopolysaccharides (EPS) are diverse macromolecules synthesized by microorganisms and secreted into the surrounding environment. Major parts of biofilms for bacterial communities are formed by exopolysaccharides, such as colonic acid, alginate, Psl polysaccharide, poly-N-acetyl-glucosamine and vibrio polysaccharide. Other examples of EPSs include amylovoran and stewartan in plant-pathogenic bacteria, as well as industrially used xanthan.

## Genes
* SAZ_28990: transferase [K02851; EC 2.7.8.33, 2.7.8.35]
